Sterol Biosynthesis in Corynebacterium nuruki S6 4
Subsystem of EMBL GEMs Corynebacterium nuruki S6 4, a genome-scale metabolic model of Corynebacterium nuruki S6 4. It holds 6 reactions and 3 genes.
The model file names no subsystems; reactions are grouped by the subsystem or pathway that their identifiers have in BiGG, VMH, KEGG or MetaCyc, so a group may be only a fragment of its pathway.

reaction | equation | compartment | EC | gene rule | PMID
Mevalonate kinase  atp | ATP + R Mevalonate -> ADP + H+ + R 5 Phosphomevalonate | cytosol | 2.7.1.36 | WP_083827101.1 | -
Phosphomevalonate kinase | ATP + R 5 Phosphomevalonate -> ADP + R 5 Diphosphomevalonate | cytosol | 2.7.4.2 | WP_010121761.1 | -
Diphosphomevalonate decarboxylase | ATP + R 5 Diphosphomevalonate -> ADP + CO2 + Isopentenyl diphosphate + Phosphate | cytosol | 4.1.1.33 | WP_010121763.1 | -
Mevalonate kinase  ctp | CTP + R Mevalonate -> CDP + H+ + R 5 Phosphomevalonate | cytosol | 2.7.1.36 | WP_083827101.1 | -
Mevalonate kinase  gtp | GTP + R Mevalonate -> GDP + H+ + R 5 Phosphomevalonate | cytosol | 2.7.1.36 | WP_083827101.1 | -
Mevalonate kinase  utp | UTP + R Mevalonate -> H+ + UDP + R 5 Phosphomevalonate | cytosol | 2.7.1.36 | WP_083827101.1 | -

Genes: WP_010121763.1, WP_083827101.1, WP_010121761.1